5-phospho-alpha-D-ribose 1-diphosphate biosynthesis in Erwinia tasmaniensis Et1/99

Class: Metabolic intermediate biosynthesis. Proteins placed by automatic annotation (unreviewed entries).

Sub-pathway: 5-phospho-alpha-D-ribose 1-diphosphate from D-ribose 5-phosphate (route I)
Step 1 of 1: ribose-phosphate diphosphokinase (EC 2.7.6.1). Genes: prs (ETA_18830, B2VEI5)
  D-ribose 5-phosphate + ATP = 5-phospho-alpha-D-ribose 1-diphosphate + AMP + H(+) [RHEA:15609]
